One subsystem of Gut microbiome atlas model msp_0724, a genome-scale metabolic model of unclassified Sutterellaceae (metagenomic species pangenome msp_0724): 14 reactions.
The model file names no subsystems; reactions are grouped by the subsystem or pathway that their identifiers have in BiGG, VMH, KEGG or MetaCyc, so a group may be only a fragment of its pathway.

1. L-2-Aminoadipate:2-oxoglutarate aminotransferase, EC 2.6.1.39
   2-Oxoglutarate + L-2-Aminoadipate <-> L-Glutamate + 2-Oxoadipate  (cytosol)

2. Acetyl-L,L-diaminopimelate aminotransferase, EC 2.6.1.-
   2-Oxoglutarate + N-acetyl-LL-2,6-diaminopimelate <-> L-Glutamate + L-2-Acetamido-6-oxopimelate  (cytosol)

3. N-Succinyl-L-2,6-diaminoheptanedioate:2-ocoglytarate, EC 2.6.1.17
   2-Oxoglutarate + N-Succinyl-L-2,6-diaminopimelate <-> L-Glutamate + N-Succinyl-L-2-amino-6-oxopimelate  (cytosol)

4. Succinyl-CoA:2,3,4,5-tetrahydropyridine-2,6-dicarboxylate, EC 2.3.1.117
   CoA + N-Succinyl-L-2-amino-6-oxopimelate -> H2O + Succinyl-CoA + tetrahydrodipicolinate  (cytosol)

5. 2,3,4,5-Tetrahydrodipicolinate:NAD+ oxidoreductase, EC 1.3.1.26
   NAD + tetrahydrodipicolinate <-> NADH + H+ + Dihydrodipicolinate  (cytosol)

6. 2,3,4,5-Tetrahydrodipicolinate:NADP+ oxidoreductase, EC 1.3.1.26
   NADP + tetrahydrodipicolinate <-> NADPH + H+ + Dihydrodipicolinate  (cytosol)

7. Acetyl-CoA:L-2,3,4,5-tetrahydrodipicolinate N2-acetyltransferase, EC 2.3.1.89
   H2O + Acetyl-CoA + tetrahydrodipicolinate <-> CoA + L-2-Acetamido-6-oxopimelate  (cytosol)

8. N6-Acetyl-LL-2,6-diaminoheptanedioate amidohydrolase, EC 3.5.1.47
   H2O + N-acetyl-LL-2,6-diaminopimelate -> Acetate + LL-2,6-Diaminopimelate  (cytosol)

9. N-Succinyl-LL-2,6-diaminoheptanedioate amidohydrolase, EC 3.5.1.18
   H2O + N-Succinyl-L-2,6-diaminopimelate <-> Succinate + LL-2,6-Diaminopimelate  (cytosol)

10. LL-2,6-Diaminoheptanedioate 2-epimerase, EC 5.1.1.7
   LL-2,6-Diaminopimelate <-> meso-2,6-Diaminopimelate  (cytosol)

11. meso-2,6-Diaminoheptanedioate carboxy-lyase, EC 4.1.1.20
   H+ + meso-2,6-Diaminopimelate -> CO2 + L-Lysine  (cytosol)

12. UDP-N-acetylmuramoyl-L-alanyl-D-glutamate:meso-2,6-, EC 6.3.2.13
   ATP + meso-2,6-Diaminopimelate + UDP-N-acetylmuramoyl-L-alanyl-D-glutamate -> ADP + Phosphate + H+ + UDP-N-acetylmuramoyl-L-alanyl-D-gamma-glutamyl-meso-2-6-diaminopimelate  (cytosol)

13. UDP-N-acetylmuramoyl-L-alanyl-D-glutamyl-meso-2,6-, EC 6.3.2.10, 6.3.2.15
   ATP + Ala-Ala + UDP-N-acetylmuramoyl-L-alanyl-D-gamma-glutamyl-meso-2-6-diaminopimelate -> ADP + Phosphate + H+ + UDP-N-acetylmuramoyl-L-alanyl-D-glutamyl-6-carboxy-L-lysyl-D-alanyl- D-alanine  (cytosol)

14. LL-2,6-diaminoheptanedioate:2-oxoglutarate aminotransferase, EC 2.6.1.83
   2-Oxoglutarate + LL-2,6-Diaminopimelate -> H2O + L-Glutamate + H+ + tetrahydrodipicolinate  (cytosol)

Subsystem: Lysine biosynthesis